# External stimuli response > virus > virus movement > plasmodesmal protein (PDLP)

Organism: Musa acuminata
Source: MapMan bin assignment (PLAZA 5.0)

Genes assigned to this bin (12):
Ma01_g20200, Ma02_g20540, Ma03_g07400, Ma04_g20690, Ma04_g24000, Ma04_g31180, Ma05_g12750, Ma07_g12280, Ma08_g12440, Ma08_g23680, Ma09_g27860, Ma11_g02370

Identifier: 26.11.1.1
Parent bin: External stimuli response > virus > virus movement
